# Cyanoamino acid metabolism - Massilia forsythiae
KEGG pathway mfy00460
Organism: Massilia forsythiae (Prokaryotes > Bacteria > Betaproteobacteria > Massilia)
Projected from a reference pathway through KEGG orthologs, so not all of it need apply to this organism.
Only part of this genome's gene assignments is listed here.
Class: Metabolism > Metabolism of other amino acids

## Reactions
* L-Asparagine => L-Aspartate. L-Asparagine + H2O <=> L-Aspartate + Ammonia (R00485, EC 3.5.1.1). Catalysed by L-asparaginase: HH212_09155.
* 3-Cyano-L-alanine => gamma-Glutamyl-beta-cyanoalanine. 3-Cyano-L-alanine + L-Glutamate <=> gamma-Glutamyl-beta-cyanoalanine + H2O (R03970, EC 2.3.2.2). Catalysed by gamma-glutamyltranspeptidase / glutathione hydrolase: ggt (HH212_01050), ggt (HH212_03705).
* 3-Aminopropiononitrile => gamma-Glutamyl-beta-aminopropiononitrile. 3-Aminopropiononitrile + L-Glutamate <=> gamma-Glutamyl-beta-aminopropiononitrile + H2O (R03971, EC 2.3.2.2). Catalysed by gamma-glutamyltranspeptidase / glutathione hydrolase: ggt.
* Dhurrin => (S)-4-Hydroxymandelonitrile. Dhurrin + H2O <=> (S)-4-Hydroxymandelonitrile + beta-D-Glucose (R10035, EC 3.2.1.21). Catalysed by beta-glucosidase: HH212_06810, HH212_20310, HH212_20935; beta-glucosidase: HH212_24535.
* Glycine <=> L-Serine. 5,10-Methylenetetrahydrofolate + Glycine + H2O <=> Tetrahydrofolate + L-Serine (R00945, EC 2.1.2.1). Catalysed by glycine hydroxymethyltransferase: HH212_00355.
* Prunasin => Mandelonitrile. Prunasin + H2O <=> Mandelonitrile + D-Glucose (R02558, EC 3.2.1.21). Catalysed by beta-glucosidase: HH212_06810, HH212_20310, HH212_20935; beta-glucosidase: HH212_24535.
* Amygdalin => Prunasin. Prunasin + D-Glucose <=> Amygdalin + H2O (R02985, EC 3.2.1.21). Catalysed by beta-glucosidase: HH212_06810, HH212_20310, HH212_20935; beta-glucosidase: HH212_24535.
* Lotaustralin => (2R)-2-Hydroxy-2-methylbutanenitrile. Lotaustralin + H2O <=> (2R)-2-Hydroxy-2-methylbutanenitrile + beta-D-Glucose (R10039, EC 3.2.1.21). Catalysed by beta-glucosidase: HH212_06810, HH212_20310, HH212_20935; beta-glucosidase: HH212_24535.
* Linamarin => Acetone cyanohydrin. Linamarin + H2O <=> Acetone cyanohydrin + beta-D-Glucose (R10040, EC 3.2.1.21). Catalysed by beta-glucosidase: HH212_06810, HH212_20310, HH212_20935; beta-glucosidase: HH212_24535.
